One subsystem of EMBL GEMs Methylacidiphilum fumariolicum SolV, a genome-scale metabolic model of Methylacidiphilum fumariolicum SolV: 9 reactions and 1 gene.
The model file names no subsystems; reactions are grouped by the subsystem or pathway that their identifiers have in BiGG, VMH, KEGG or MetaCyc, so a group may be only a fragment of its pathway.

reaction | equation | compartment | EC | gene rule | PMID
4-hydroxybenzoate--coenzyme A ligase | 4-Hydroxybenzoate + ATP + CoA => AMP + Diphosphate + 4 hydroxybenoyl CoA | cytosol | 6.2.1.27 | - | -
Succinyl:4-hydroxybenzoate CoA transferase | 4-Hydroxybenzoate + Succinyl-CoA <=> Succinate + 4 hydroxybenoyl CoA | cytosol | - | WP_009061959.1 | -
Benzylsuccinate CoA-transferase | Succinyl-CoA + Benzylsuccinate <=> Succinate + Benzylsuccinyl-CoA | cytosol | 2.8.3.15 | - | -
Succinyl:benzoate CoA transferase | 4 H+ + Succinyl-CoA + Benzoate <=> Succinate + Benzoyl-CoA | cytosol | - | WP_009061959.1 | -
Benzoylsuccinyl-CoA thiolase | CoA + 4 H+ + O-Succinylbenzoyl-CoA <=> Succinyl-CoA + Benzoyl-CoA | cytosol | - | - | -
Benzylsuccinyl-CoA dehydrogenase | FADH2 + E-Phenylitaconyl-CoA => FAD + Benzylsuccinyl-CoA | cytosol | - | - | -
Benzylsuccinate synthase | Fumarate + Toluene <=> Benzylsuccinate | cytosol | 4.1.99.11 | - | -
Phenylitaconyl-CoA hydratase | H2O + E-Phenylitaconyl-CoA <=> (Hydroxymethylphenyl)succinyl-CoA | cytosol | 4.2.1.- | - | -
2-[hydroxy(phenyl)methyl]-succinyl-CoA dehydrogenase | NAD+ + (Hydroxymethylphenyl)succinyl-CoA <=> H+ + NADH + O-Succinylbenzoyl-CoA | cytosol | - | - | -

Subsystem: Aromatic Compound degradation